Phosphatidylethanolamine biosynthesis in Anaerobacillus arseniciselenatis

Class: Phospholipid metabolism. Proteins placed by automatic annotation (unreviewed entries).

Sub-pathway: phosphatidylethanolamine from CDP-diacylglycerol
Step 2 of 2: phosphatidylserine decarboxylase (EC 4.1.1.65). Genes: psd (BKP35_04245, A0A1S2LXS2)
  a 1,2-diacyl-sn-glycero-3-phospho-L-serine + H(+) = a 1,2-diacyl-sn-glycero-3-phosphoethanolamine + CO2 [RHEA:20828]
